One subsystem of EMBL GEMs Actibacterium atlanticum 22II S11 z10, a genome-scale metabolic model of Actibacterium atlanticum 22II S11 z10: 66 reactions and 4 genes.
The model file names no subsystems; reactions are grouped by the subsystem or pathway that their identifiers have in BiGG, VMH, KEGG or MetaCyc, so a group may be only a fragment of its pathway.

1. 23cAMP transport via diffusion (extracellular to periplasm)
   2',3'-Cyclic AMP [extracellular space] <-> 2',3'-Cyclic AMP [periplasm]

2. 23cCMP transport via diffusion (extracellular to periplasm)
   2',3'-Cyclic CMP [extracellular space] <-> 2',3'-Cyclic CMP [periplasm]

3. 23cGMP transport via diffusion (extracellular to periplasm)
   2',3'-Cyclic GMP [extracellular space] <-> 2',3'-Cyclic GMP [periplasm]

4. 23cUMP transport via diffusion (extracellular to periplasm)
   2',3'-Cyclic UMP [extracellular space] <-> 2',3'-Cyclic UMP [periplasm]

5. Acetate transport via diffusion (extracellular to periplasm)
   Acetate [extracellular space] <-> Acetate [periplasm]
   Genes: WP_035249170.1 or WP_035253306.1

6. Adenine transport via diffusion (extracellular to periplasm)
   Adenine [extracellular space] <-> Adenine [periplasm]

7. Agmatine transport via diffusion (extracellular to periplasm)
   Agmatine [extracellular space] <-> Agmatine [periplasm]

8. GlcNAc-anhMurNAc transport via diffusion (extracellular to periplasm)
   N-Acetyl-D-glucosamine(anhydrous)N-Acetylmuramic acid [extracellular space] <-> N-Acetyl-D-glucosamine(anhydrous)N-Acetylmuramic acid [periplasm]

9. Arsenite transport via diffusion (extracellular to periplasm)
   Arsenite [extracellular space] <-> Arsenite [periplasm]

10. L-aspartate transport via diffusion (extracellular to periplasm)
   L-Aspartate [extracellular space] <-> L-Aspartate [periplasm]

11. Butanesulfonate transport via diffusion (extracellular to periplasm)
   Butanesulfonate [extracellular space] <-> Butanesulfonate [periplasm]
   Genes: WP_035249170.1 or WP_035253306.1

12. Butyrate transport via diffusion (extracellular to periplasm)
   Butyrate (n-C4:0) [extracellular space] <-> Butyrate (n-C4:0) [periplasm]
   Genes: WP_035249170.1 or WP_035253306.1

13. Calcium (Ca+2) transport via diffusion (extracellular to periplasm), EC 3.6.3.8
   Calcium [extracellular space] <-> Calcium [periplasm]
   Genes: WP_035249170.1 or WP_035253306.1

14. Cadmium (Cd+2) transport via diffusion (extracellular to periplasm)
   Cadmium [extracellular space] <-> Cadmium [periplasm]
   Genes: WP_035249170.1 or WP_035253306.1

15. Chloride (Cl-1) transport via diffusion (extracellular to periplasm)
   Chloride [extracellular space] <-> Chloride [periplasm]
   Genes: WP_035249170.1 or WP_035253306.1

16. CO2 transport via diffusion (extracellular to periplasm)
   CO2 [extracellular space] <-> CO2 [periplasm]
   Genes: WP_035249170.1 or WP_035253306.1

17. Cobalt (Co+2) transport via diffusion (extracellular to periplasm)
   Co2+ [extracellular space] <-> Co2+ [periplasm]
   Genes: WP_035249170.1 or WP_035253306.1

18. Copper (Cu+2) transport via diffusion (extracellular to periplasm)
   Cu2+ [extracellular space] <-> Cu2+ [periplasm]
   Genes: WP_035249170.1 or WP_035253306.1

19. Copper (Cu+1) transport via diffusion (extracellular to periplasm)
   Cu+ [extracellular space] <-> Cu+ [periplasm]
   Genes: WP_035249170.1 or WP_035253306.1

20. D-arabinose transport via diffusion (extracellular to periplasm)
   D Arabinose [extracellular space] <-> D Arabinose [periplasm]
   Genes: WP_035251623.1

21. Decanoate transport via diffusion (extracellular to periplasm)
   Decanoate (n-C10:0) [extracellular space] <-> Decanoate (n-C10:0) [periplasm]

22. Ethanol transport via diffusion (extracellular to periplasm)
   Ethanol [extracellular space] <-> Ethanol [periplasm]
   Genes: WP_035249170.1 or WP_035253306.1

23. Iron (II) transport via diffusion (extracellular to periplasm)
   Fe2+ [extracellular space] <-> Fe2+ [periplasm]
   Genes: WP_035249170.1 or WP_035253306.1

24. Iron (III) transport via diffusion (extracellular to periplasm)
   Fe3+ [extracellular space] <-> Fe3+ [periplasm]
   Genes: WP_035249170.1 or WP_035253306.1

25. Formamide transport via diffusion extracellular to periplasm
   Formamide [extracellular space] <-> Formamide [periplasm]

26. Formate transport via diffusion (extracellular to periplasm)
   Formate [extracellular space] <-> Formate [periplasm]
   Genes: WP_035249170.1 or WP_035253306.1

27. Glycerophoglycerol transport via diffusion (extracellular to periplasm)
   Glycerophosphoglycerol [extracellular space] <-> Glycerophosphoglycerol [periplasm]

28. D-gluconate transport via diffusion (extracellular to periplasm)
   D-Gluconate [extracellular space] <-> D-Gluconate [periplasm]

29. Glucose transport via diffusion (extracellular to periplasm)
   D-Glucose [extracellular space] <-> D-Glucose [periplasm]

30. D-glucuronat transport via diffusion (extracellular to periplasm)
   D-Glucuronate [extracellular space] <-> D-Glucuronate [periplasm]
   Genes: WP_035249170.1 or WP_035253306.1

31. Glycerol transport via diffusion (extracellular to periplasm)
   Glycerol [extracellular space] <-> Glycerol [periplasm]
   Genes: WP_035249170.1 or WP_035253306.1

32. Glycine transport via diffusion (extracellular to periplasm)
   Glycine [extracellular space] <-> Glycine [periplasm]

33. Guanosine transport via diffusion (extracellular to periplasm)
   Guanosine [extracellular space] <-> Guanosine [periplasm]

34. H2O transport via diffusion (extracellular to periplasm)
   H2O [extracellular space] <-> H2O [periplasm]
   Genes: WP_035249170.1 or WP_035253306.1 or WP_051598051.1 (can also be spontaneous)

35. Hydrogen transport via diffusion (extracellular to periplasm)
   H2 [extracellular space] <-> H2 [periplasm]
   Genes: WP_035249170.1 or WP_035253306.1

36. Mercury (Hg+2) transport via diffusion (extracellular to periplasm)
   Hg2+ [extracellular space] <-> Hg2+ [periplasm]

37. L-histidine transport via diffusion (extracellular to periplasm)
   L-Histidine [extracellular space] <-> L-Histidine [periplasm]

38. Proton transport via diffusion (extracellular to periplasm)
   H+ [extracellular space] <-> H+ [periplasm]
   Genes: WP_035249170.1 or WP_035253306.1

39. Hypoxanthine transport via diffusion (extracellular to periplasm)
   Hypoxanthine [extracellular space] <-> Hypoxanthine [periplasm]
   Genes: WP_035249170.1 or WP_035253306.1

40. L-isoleucine transport via diffusion (extracellular to periplasm)
   L-Isoleucine [extracellular space] <-> L-Isoleucine [periplasm]
   Genes: WP_035249170.1 or WP_035253306.1

41. Isethionate transport via diffusion (extracellular to periplasm)
   Isethionic acid [extracellular space] <-> Isethionic acid [periplasm]
   Genes: WP_035249170.1 or WP_035253306.1

42. Potassium transport via diffusion (extracellular to periplasm)
   Potassium [extracellular space] <-> Potassium [periplasm]
   Genes: WP_035249170.1 or WP_035253306.1

43. L-leucine transport via diffusion (extracellular to periplasm)
   L-Leucine [extracellular space] <-> L-Leucine [periplasm]
   Genes: WP_035249170.1 or WP_035253306.1

44. L-lysine transport via diffusion (extracellular to periplasm)
   L-Lysine [extracellular space] <-> L-Lysine [periplasm]
   Genes: WP_035249170.1 or WP_035253306.1

45. Methanol transport via diffusion (extracellular to periplasm)
   Methanol [extracellular space] <-> Methanol [periplasm]
   Genes: WP_035249170.1 or WP_035253306.1

46. L-methionine transport via diffusion (extracellular to periplasm)
   L-Methionine [extracellular space] <-> L-Methionine [periplasm]

47. Magnesium (Mg+2) transport via diffusion (extracellular to periplasm)
   Magnesium [extracellular space] <-> Magnesium [periplasm]
   Genes: WP_035249170.1 or WP_035253306.1

48. Manganese (Mn+2) transport via diffusion (extracellular to periplasm)
   Mn2+ [extracellular space] <-> Mn2+ [periplasm]
   Genes: WP_035249170.1 or WP_035253306.1

49. Molybdate transport via diffusion (extracellular to periplasm)
   Molybdate [extracellular space] <-> Molybdate [periplasm]
   Genes: WP_035249170.1 or WP_035253306.1

50. Sodium transport via diffusion (extracellular to periplasm)
   Sodium [extracellular space] <-> Sodium [periplasm]
   Genes: WP_035249170.1 or WP_035253306.1

51. Ammonia transport via diffusion (extracellular to periplasm)
   Ammonium [extracellular space] <-> Ammonium [periplasm]
   Genes: WP_035249170.1 or WP_035253306.1 (can also be spontaneous)

52. Nickel transport via diffusion (extracellular to periplasm)
   Nickel [extracellular space] <-> Nickel [periplasm]
   Genes: WP_035249170.1 or WP_035253306.1

53. Nitrite transport via diffusion (extracellular to periplasm)
   Nitrite [extracellular space] <-> Nitrite [periplasm]
   Genes: WP_035249170.1 or WP_035253306.1

54. Nitrate transport via diffusion (extracellular to periplasm)
   Nitrate [extracellular space] <-> Nitrate [periplasm]
   Genes: WP_035249170.1 or WP_035253306.1

55. Octanoate transport via diffusion (extracellular to periplasm)
   Octanoate (n-C8:0) [extracellular space] <-> Octanoate (n-C8:0) [periplasm]

56. Phosphate transport via diffusion (extracellular to periplasm)
   Phosphate [extracellular space] <-> Phosphate [periplasm]
   Genes: WP_035249170.1 or WP_035253306.1

57. Propionate transport via diffusion
   Propionate (n-C3:0) [extracellular space] <-> Propionate (n-C3:0) [periplasm]
   Genes: WP_035249170.1 or WP_035253306.1

58. L-Prolinylglycine transport via diffusion (extracellular to periplasm)
   L-Prolinylglycine [extracellular space] <-> L-Prolinylglycine [periplasm]

59. Pyruvate transport via diffusion (extracellular to periplasm)
   Pyruvate [extracellular space] <-> Pyruvate [periplasm]
   Genes: WP_035249170.1 or WP_035253306.1

60. L-serine transport via diffusion (extracellular to periplasm)
   L-Serine [extracellular space] <-> L-Serine [periplasm]

61. Sulfate transport via diffusion (extracellular to periplasm)
   Sulfate [extracellular space] <-> Sulfate [periplasm]
   Genes: WP_035249170.1 or WP_035253306.1

62. Spermidine transport via diffusion (extracellular to periplasm)
   Spermidine [extracellular space] <-> Spermidine [periplasm]

63. Sucrose transport transport via diffusion (extracellular to periplasm)
   Sucrose [extracellular space] <-> Sucrose [periplasm]

64. Taurine transport via diffusion (extracellular to periplasm)
   Taurine [extracellular space] <-> Taurine [periplasm]
   Genes: WP_035249170.1 or WP_035253306.1

65. L-valine transport via diffusion (extracellular to periplasm)
   L-Valine [extracellular space] <-> L-Valine [periplasm]
   Genes: WP_035249170.1 or WP_035253306.1

66. Zinc (Zn+2) transport via diffusion (extracellular to periplasm)
   Zinc [extracellular space] <-> Zinc [periplasm]
   Genes: WP_035249170.1 or WP_035253306.1

Genes: WP_035249170.1, WP_035253306.1, WP_035251623.1, WP_051598051.1

Subsystem: Transport, Outer Membrane Porin